Pathway: alpha-Linolenic acid metabolism - Campylobacter vulpis
KEGG pathway cvu00592
Organism: Campylobacter vulpis (Prokaryotes > Bacteria > Campylobacterota > Campylobacter)
The steps and any description are KEGG's general ones. This genome's genes are matched to them by orthology.
Only part of this genome's gene assignments is listed here.
Class: Metabolism > Lipid metabolism

Reactions:
Phosphatidylcholine => (9Z,12Z,15Z)-Octadecatrienoic acid. Phosphatidylcholine + H2O <=> 1-Acyl-sn-glycero-3-phosphocholine + (9Z,12Z,15Z)-Octadecatrienoic acid (R07859, EC 3.1.1.4). Catalysed by phospholipase A1/A2: pldA (CVULP_0621).
Phosphatidylcholine => (9Z,12Z,15Z)-Octadecatrienoic acid. Phosphatidylcholine + H2O <=> 2-Acyl-sn-glycero-3-phosphocholine + (9Z,12Z,15Z)-Octadecatrienoic acid (R07860, EC 3.1.1.32). Catalysed by phospholipase A1/A2: pldA.
